# Pard3
Organism: Rattus norvegicus (translated from human by orthology)
Evidence: text mining, prediction, high-throughput screens or automatic expansion of pathway diagrams; not curated as such by hand
Identifier: Q9Z340
Protein name: Partitioning defective 3 homolog

Text-mined or predicted regulation:
Cdk1 (Cyclin-dependent kinase 1) acts on Pard3 [NetworKIN; PMID 17570479]
F2r acts on Pard3 [REACH; PMID 27462467]
A0A0G2JSI8 regulates transcription of Pard3 [HTRIdb, ReMap, DoRothEA confidence D; PMID 20610535]
Transcription factors without a cited paper, each regulates transcription of Pard3: A0A8I5ZMQ8, Egr1, Esr1, Ets1, Hnf4a, Prdm14, Runx1, Spi1, Tal1, Tfap2c, Tp53 [PAZAR, DoRothEA confidence D]; A6HID6, A6HIJ2, A6HL66, A6IHU9, A6ILF7, A6JXS1, A6K0R2, A6K7B1, Ascl1, Bmal1, Cdx2, Cebpb, Elf3, Fosl2, Gata6, Lhx2, Mafb, Maff, Mafg, Myod1, Nr3c1, Nr4a1, Onecut1, Pax6, Pdx1, Pou2f1, Pou4f2, Satb1, Smad4, Sp1, Tcf12, Tead4, Terf1, Twist1, Znf750 [ReMap, DoRothEA confidence D]; Fos [JASPAR, PAZAR, ReMap, DoRothEA confidence B]; Foxa1, Gata2, Gata3 [PAZAR, ReMap, DoRothEA confidence B]; Foxo1, Meis1, Nfic, Znf143 [ARACNe-GTEx, ReMap, DoRothEA confidence C]; Hnf1b [HOCOMOCO, JASPAR, ReMap, DoRothEA confidence C]; Jund [JASPAR, ReMap, DoRothEA confidence C]; Mitf [ARACNe-GTEx, PAZAR, DoRothEA confidence D]
Phosphorylation at Ser144 by F2r [REACH; PMID 27462467]
Phosphorylation at Ser383 by Cdk1 [KEA; PMID 17570479]
Phosphorylation at Ser873 by F2r [REACH; PMID 27462467]